Organism: Rattus norvegicus (translated from human by orthology)
Evidence: text mining, prediction, high-throughput screens or automatic expansion of pathway diagrams; not curated as such by hand

Text-mined or predicted regulation:
1. Transcription factors without a cited paper, each regulates transcription of [this gene product]: A0A8I5ZMQ8, Egr1, Ets1, Foxa1, Hnf4a, Tfap2c, Zfp263 [PAZAR, DoRothEA confidence D]

Target: Tex35
Identifier: A0A6G6DC86